# Lipid metabolism > phytosterol biosynthesis > phytosterol glycosylation > UDP-glucose:sterol glucosyltransferase

Organism: Quercus lobata
Source: MapMan bin assignment (PLAZA 5.0)

Genes assigned to this bin (1):
- QL09p044550

Identifier: 5.5.3.1
Parent bin: Lipid metabolism > phytosterol biosynthesis > phytosterol glycosylation
